Dimethylallyl diphosphate biosynthesis in Nannochloropsis salina CCMP1776

Class: Isoprenoid biosynthesis. Proteins placed by automatic annotation (unreviewed entries).

Other members. Genes: NSK_003105 (A0A4D9D2I7), NSK_002745 (A0A4D9D8W4)
